Organism: Populus trichocarpa
Source: PlantGSEA

Genes (1):
Potri.006G275500

Gene list: KEGG_ELONGATION_FACTOR_1_ALPHA-LIKE_PROTEIN
elongation factor 1 alpha-like protein
